Tetrahydrofolate interconversion in Prevotella koreensis

Class: One-carbon metabolism. Proteins placed by automatic annotation (unreviewed entries).

Member: glycine hydroxymethyltransferase (EC 2.1.2.1). Genes: glyA (EHV08_03170, A0A3S0WJS7)
  (6R)-5,10-methylene-5,6,7,8-tetrahydrofolate + glycine + H2O = (6S)-5,6,7,8-tetrahydrofolate + L-serine [RHEA:15481]
Member: methenyltetrahydrofolate cyclohydrolase (EC 3.5.4.9); methylenetetrahydrofolate dehydrogenase (NADP(+)) (EC 1.5.1.5). Genes: folD (EHV08_01390, A0A3S0PT71)
  (6R)-5,10-methenyltetrahydrofolate + H2O = (6R)-10-formyltetrahydrofolate + H(+) [RHEA:23700]
  (6R)-5,10-methylene-5,6,7,8-tetrahydrofolate + NADP(+) = (6R)-5,10-methenyltetrahydrofolate + NADPH [RHEA:22812]
